Pathway: Homologous recombination - Salmo trutta (river trout)
KEGG pathway stru03440
Organism: Salmo trutta (river trout) (Eukaryotes > Animals > Fishes > other Teleostei)
Derived from the reference map by orthology, which does not show that the pathway is active here.
Class: Genetic Information Processing > Replication and repair

Homologous recombination (HR) is essential for the accurate repair of DNA double-strand breaks (DSBs), potentially lethal lesions. HR takes place in the late S-G2 phase of the cell cycle and involves the generation of a single-stranded region of DNA, followed by strand invasion, formation of a Holliday junction, DNA synthesis using the intact strand as a template, branch migration and resolution. It is investigated that RecA/Rad51 family proteins play a central role. The breast cancer susceptibility protein Brca2 and the RecQ helicase BLM (Bloom syndrome mutated) are tumor suppressors that maintain genome integrity, at least in part, through HR.

[Interactions and regulation (reference wiring, genes placed by orthology)]
atm phosphorylates 115160697 [BRCA1]/115163383 [BRCA1]/115184009 [BRCA1].
115160697 [BRCA1]/115163383 [BRCA1]/115184009 [BRCA1] binds brip1, 115155632 [BARD1], rbbp8 and abraxas1.
115160697 [BRCA1]/115163383 [BRCA1]/115184009 [BRCA1] is linked to brca2 and sem1/115175516 [SHFM1] (relation type not given).
rbbp8 binds mre11a.
brca2 binds sem1/115175516 [SHFM1].
rad50 binds mre11a and rbbp8.
rad50 is linked to 115177511 [NBN]/115187062 [NBN] (relation type not given).
babam1 binds babam2, 115154649 [BRCC3]/115204245 [BRCC3] and abraxas1.
sycp3/115150285 [SYCP3]/115208146 [SYCP3] inhibits brca2.

[Genes]
115153283: cyclin-dependent kinase 1-like [K02087; EC 2.7.11.22, 2.7.11.23]
115193676: cyclin-dependent kinase 1 [K02087; EC 2.7.11.22, 2.7.11.23]
cdk2 (115150457): cyclin-dependent kinase 2 [K02206; EC 2.7.11.22]
115207965: cyclin-dependent kinase 2-like [K02206; EC 2.7.11.22]
115171366: DNA replication licensing factor mcm5-like [K02209; EC 5.6.2.3]
115201677: DNA replication licensing factor mcm5-like [K02209; EC 5.6.2.3]
mcm7 (115169507): DNA replication licensing factor MCM7 [K02210; EC 5.6.2.3]
115157171: DNA replication licensing factor mcm4-like [K02212; EC 5.6.2.3]
115169604: DNA replication licensing factor mcm4 [K02212; EC 5.6.2.3]
chek1 (115204711): serine/threonine-protein kinase Chk1 [K02216; EC 2.7.11.1]
pold2 (115200424): DNA polymerase delta subunit 2 [K02328]
115150039: DNA replication licensing factor mcm2 [K02540; EC 5.6.2.3]
115207290: DNA replication licensing factor mcm2-like [K02540; EC 5.6.2.3]
mcm3l (115158623): maternal DNA replication licensing factor mcm3-like isoform X1 [K02541; EC 5.6.2.3]
115175145: DNA replication licensing factor MCM3-like [K02541; EC 5.6.2.3]
mcm6l (115157068): maternal DNA replication licensing factor mcm6-like [K02542; EC 5.6.2.3]
115157337: zygotic DNA replication licensing factor mcm6-B-like [K02542; EC 5.6.2.3]
115169469: zygotic DNA replication licensing factor mcm6-A-like [K02542; EC 5.6.2.3]
rad1 (115149462): cell cycle checkpoint protein RAD1 [K02830; EC 3.1.11.2]
ssbp1 (115180236): single-stranded DNA-binding protein, mitochondrial isoform X1 [K03111]
115198737: single-stranded DNA-binding protein, mitochondrial [K03111]
pold3 (115154738): DNA polymerase delta subunit 3 [K03504]
pold4 (115202151): DNA polymerase delta subunit 4 [K03505]
tp53 (115154926): cellular tumor antigen p53 [K04451]
115194175: cellular tumor antigen p53 [K04451]
115198177: cellular tumor antigen p53 isoform X1 [K04451]
atm (115206406): serine-protein kinase ATM isoform X1 [K04728; EC 2.7.11.1]
115196220: LOW QUALITY PROTEIN: serine/threonine-protein kinase ATR-like [K06640; EC 2.7.11.1]
115164873: serine/threonine-protein kinase Chk2-like isoform X1 [K06641; EC 2.7.11.1]
chek2 (115199789): serine/threonine-protein kinase Chk2-like [K06641; EC 2.7.11.1]
rad17 (115200566): cell cycle checkpoint protein [K06662]
115163438: replication factor A1 [K07466]
rpa1 (115206356): replication factor A1 [K07466]
mlh1 (115194022): DNA mismatch repair protein MLH1 [K08734]
msh6 (115201546): DNA mismatch repair protein MSH6 [K08737]
brca2 (115205809): breast cancer type 2 susceptibility protein isoform X1 [K08775]
ube2na (115152175): ubiquitin-conjugating enzyme E2 N [K10580; EC 2.3.2.23]
115180556: ubiquitin-conjugating enzyme E2 N [K10580; EC 2.3.2.23]
115197369: ubiquitin-conjugating enzyme E2 N [K10580; EC 2.3.2.23]
115199046: ubiquitin-conjugating enzyme E2 N [K10580; EC 2.3.2.23]
herc2 (115158920): E3 ubiquitin-protein ligase HERC2 isoform X1 [K10595; EC 2.3.2.26]
115160697: breast cancer type 1 susceptibility protein homolog isoform X1 [K10605; EC 2.3.2.27]
115163383: LOW QUALITY PROTEIN: breast cancer type 1 susceptibility protein homolog [K10605; EC 2.3.2.27]
115184009: breast cancer type 1 susceptibility protein homolog [K10605; EC 2.3.2.27]
115150525: E3 ubiquitin-protein ligase RAD18 [K10627; EC 2.3.2.27]
rad18 (115207892): E3 ubiquitin-protein ligase RAD18 [K10627; EC 2.3.2.27]
rnf8 (115174998): E3 ubiquitin-protein ligase RNF8 [K10667; EC 2.3.2.27]
115155632: BRCA1-associated RING domain protein 1 isoform X1 [K10683]
recql4 (115174055): ATP-dependent DNA helicase Q4 [K10730; EC 5.6.2.4]
rpa3 (115173799): replication factor A3 [K10740]
dna2 (115153468): DNA replication ATP-dependent helicase/nuclease Dna2 [K10742; EC 5.6.2.3, 3.1.-.-]
exo1 (115193826): exonuclease 1 [K10746; EC 3.1.-.-]
lig1 (115157486): DNA ligase 1 [K10747; EC 6.5.1.1, 6.5.1.6, 6.5.1.7]
mre11a (115163727): double-strand break repair protein MRE11 isoform X1 [K10865]
rad50 (115148508): DNA repair protein RAD50 [K10866; EC 3.6.-.-]
115177511: nibrin [K10867]
115187062: nibrin [K10867]
rad51b (115174594): RAD51-like protein 1 [K10869]
115148274: RAD51-like protein 2 [K10870]
rad51c (115154259): RAD51-like protein 2 [K10870]
rad51d (115154073): RAD51-like protein 3 [K10871]
rad52 (115152100): DNA repair and recombination protein RAD52 [K10873]
rad54l (115158611): DNA repair and recombination protein RAD54 and RAD54-like protein [K10875; EC 5.6.2.-]
xrcc2 (115150576): DNA-repair protein XRCC2 [K10879]
xrcc3 (115174655): DNA-repair protein XRCC3 [K10880]
sem1 (115174007): 26S proteasome complex subunit SEM1 [K10881]
115175516: 26S proteasome complex subunit SEM1-like [K10881]
fancm (115162594): fanconi anemia group M protein [K10896]
wrn (115160073): werner syndrome ATP-dependent helicase [K10900; EC 5.6.2.4]
blm (115196735): bloom syndrome protein [K10901; EC 5.6.2.4]
recql5 (115171402): ATP-dependent DNA helicase Q5 [K10902; EC 5.6.2.4]
hus1 (115195529): checkpoint protein HUS1 isoform X1 [K10903]
atrip (115149960): ATR interacting protein [K10905]
rmi1 (115164839): RecQ-mediated genome instability protein 1 [K10990]
rad9a (115171925): cell cycle checkpoint control protein RAD9A [K10994; EC 3.1.11.2]
115148664: histone H2A-like [K11251]
115153153: core histone macro-H2A.2-like [K11251]
macroh2a1 (115153879): core histone macro-H2A.1 isoform X1 [K11251]
h2ax (115154962): histone H2AX [K11251]
h2az2b (115159887): histone H2A.V [K11251]
115164105: histone H2A.V-like [K11251]
115179394: late histone H2A.2.2-like [K11251]
115182696: histone H2A [K11251]
115182698: histone H2A [K11251]
115190156: histone H2A [K11251]
115190157: histone H2A [K11251]
115190158: histone H2A [K11251]
115193845: core histone macro-H2A.2-like [K11251]
115194220: histone H2A.Z [K11251]
115196339: late histone H2A.2.2-like [K11251]
115198230: histone H2A.Z [K11251]
h2az2a (115200527): histone H2A.V isoform X1 [K11251]
115203799: histone H2A.V [K11251]
pds5b (115204626): sister chromatid cohesion protein PDS5 homolog B isoform X1 [K11267]
h1-0 (115159702): histone H1.0 [K11275]
115164980: histone H1 [K11275]
115182694: histone H1 [K11275]
115182695: LOW QUALITY PROTEIN: histone H1-like [K11275]
115184549: histone H1-like [K11275]
115190152: histone H1 [K11275]
115190153: histone H1 [K11275]
115190154: histone H1 [K11275]
115200918: histone H1.0-B-like [K11275]
h1-10 (115207861): histone H1.10 [K11275]
115154649: lys-63-specific deubiquitinase BRCC36-like isoform X1 [K11864; EC 3.4.19.-]
115204245: LOW QUALITY PROTEIN: lys-63-specific deubiquitinase BRCC36-like [K11864; EC 3.4.19.-]
babam2 (115162617): BRISC and BRCA1-A complex member 2 [K12173]
slx1b (115194096): structure-specific endonuclease subunit SLX1 [K15078; EC 3.6.1.-]
pif1 (115169982): ATP-dependent DNA helicase PIF1 isoform X1 [K15255; EC 5.6.2.3]
gen1 (115183709): holliday junction resolvase GEN1/YEN1 [K15338; EC 3.1.-.-]
brip1 (115163321): fanconi anemia group J protein [K15362; EC 5.6.2.3]
pias4b (115156455): E3 SUMO-protein ligase PIAS4 [K16065; EC 2.3.2.27]
115158252: E3 SUMO-protein ligase PIAS4 [K16065; EC 2.3.2.27]
115192624: E3 SUMO-protein ligase PIAS4 [K16065; EC 2.3.2.27]
115150285: synaptonemal complex protein 3 isoform X1 [K19528]
sycp3 (115197342): synaptonemal complex protein 3 [K19528]
115208146: synaptonemal complex protein 3-like isoform X1 [K19528]
rbbp8 (115195708): DNA endonuclease RBBP8 [K20773; EC 3.1.-.-]
abraxas1 (115149249): BRCA1-A complex subunit Abraxas [K20774]
babam1 (115158795): BRISC and BRCA1-A complex member 1 [K20776]
rnf168 (115162888): E3 ubiquitin-protein ligase RNF168 [K20779; EC 2.3.2.31]
115176489: mediator of DNA damage checkpoint protein 1 [K20780]
mdc1 (115180779): mediator of DNA damage checkpoint protein 1 [K20780]
115166925: TP53-binding protein 1-like isoform X1 [K20915]
115203380: TP53-binding protein 1-like isoform X1 [K20915]
115187883: E3 SUMO-protein ligase NSE2-like isoform X1 [K22756; EC 2.3.2.-]
fignl1 (115153030): fidgetin-like protein 1 [K22766; EC 5.6.2.-]
115193981: LOW QUALITY PROTEIN: fidgetin-like protein 1 [K22766; EC 5.6.2.-]
smc5 (115159597): structural maintenance of chromosomes protein 5 [K22803]
smc6 (115161981): structural maintenance of chromosomes protein 6 [K22804]
smc6 (115183489): structural maintenance of chromosomes protein 6 [K22804]
spidr (115169607): DNA repair-scaffolding protein [K22806]
ndnl2 (115168754): non-structural maintenance of chromosomes element 3 [K22823]
nsmce4a (115155678): non-structural maintenance of chromosomes element 4 [K22825]
zswim7 (115148854): zinc finger SWIM domain-containing protein 7 [K25770]
